Organism: Spirodela polyrhiza
Source: SpirodelaCyc enzyme list, placed on PMN pathways by enzyme name (computationally predicted pathway/genome database)

Steps:
1. aldehydo-D-galacturonate <=> D-galactopyranuronate (spontaneous)
2. D-galactopyranuronate + ATP => H+ + α-D-galacturonate 1-phosphate + ADP (EC 2.7.1.44)
   enzyme: D-galacturonokinase, encoded by SPIPO12G0062100
3. H+ + α-D-galacturonate 1-phosphate + UTP => UDP-α-D-galacturonate + diphosphate
   no enzyme is linked to this step in the database

Genes (1): SPIPO12G0062100

Pathway name: UDP-α-D-galacturonate biosynthesis II (from D-galacturonate)

Identifier: PWY-4
Synonyms: UDP-D-galacturonate biosynthesis (salvage pathway)
Pathway class: UDP-sugar Biosynthesis
Linked pathways: UDP-α-D-galacturonate -> homogalacturonan biosynthesis
Evidence in the reference record: experimental
References: PMID 14479162, 13752745, 14479161

Summary (from the reference record of this pathway):
General Information: Galacturonate (GalA) is a major sugar residue of plant pectic polysaccharides and a minor component of some plant arabinogalactan proteins (Darvill et al., 1980; Yates et al., 1996). GalA is also found in various cell-surface polysaccharides of different Gram negative bacteria (for review see [PMID 15563616]). The existence of GalA is not restricted to Gram-negative bacteria being present in the capsular polysaccharide of the Gram-positive human pathogen type-I Streptococcus pneumoniae, as well as in certain polysaccharides of the Cyanobacterium spp.. The synthesis of GalA-containing polymers requires UDP-α-D-galacturonate (UDP-GalA). The formation of UDP-D-GalA occurs via two routes: a) a salvage pathway leading to the formation of UDP-D-GalA from free galacturonate (this pathway), and b) a de novo synthesis route involving the epimerisation of UDP-D-glucuronate by a UDP-D-glucuronate 4-epimerase (UDP-α-D-galacturonate biosynthesis I (from UDP-D-glucuronate)). In plants, the primary role of the sugar salvage pathways is presumed to be in the recycling of sugars derived from the turnover of macromolecules such as polysaccharides, galactolipids and proteoglycans, which have sugar components. Key Notes on the Enzymes: The galacturonokinase and UDP-D-galacturonate pyrophosphorylase activities characterizing this pathway have been found in plants from extracts of Phaseolus aureus; unfortunately, further enzymatic characterization is not available at this time.
